Non-phosphorylated Entner-Doudoroff pathway in Persephonella marina EX-H1

Genome GCF_000021565.1 (Aquificota); 2 of 11 orthologous groups present.

- Gdh, Glucose 1-dehydrogenase (COG1063; EC 1.1.1.47): PERMA_RS01325 (WP_012675315.1, 347 aa)
- GckA, Glycerate 2-kinase (COG2379; EC 2.7.1.165): PERMA_RS07835 (WP_012675354.1, 432 aa)
Not found in this genome: Gld (COG2303), Gnl (COG3386), GntK (COG3265), GntF (COG1070), Gad (COG4948), CutA (COG1529), CutB (COG1319), CutC (COG2080), GarK (COG1929)
